Organism: Tessaracoccus lapidicaptus. Proteins placed by automatic annotation (unreviewed entries).

Sub-pathway: D-xylulose 5-phosphate from L-arabinose (bacterial route)
Step 1 of 3: L-arabinose isomerase (EC 5.3.1.4). Genes: araA (BCR15_01590, A0A1C0AQM7)
  beta-L-arabinopyranose = L-ribulose [RHEA:14821]

Pathway: L-arabinose degradation via L-ribulose (carbohydrate degradation) in Tessaracoccus lapidicaptus.
